One subsystem of KBase model GCF_000013865.1, a genome-scale metabolic model of Polaromonas sp. JS666: 3 reactions and 12 genes.
The model file names no subsystems; reactions are grouped by the subsystem or pathway that their identifiers have in BiGG, VMH, KEGG or MetaCyc, so a group may be only a fragment of its pathway.

reaction | equation | compartment | EC | gene rule | PMID
L-lysine carboxy-lyase (cadaverine-forming) | L-Lysine + H+ → CO2 + Cadaverine | cytosol | 4.1.1.18 | BPRO_RS12000 | -
6-Amino-2-oxohexanoate cyclation | 2-Oxo-6-aminocaproate → H2O + H+ + delta1-Piperideine-2-carboxylate | cytosol | - | - | -
Butanoyl-CoA:(acceptor) 2,3-oxidoreductase | NADH + H+ + Crotonyl-CoA → NAD + Butyryl-CoA | cytosol | 1.3.1.44, 1.3.8.1 | BPRO_RS26380 and BPRO_RS15035 and BPRO_RS24275 and BPRO_RS26280 and BPRO_RS26435 and BPRO_RS20925 and BPRO_RS26395 and BPRO_RS20900 and BPRO_RS26340 and BPRO_RS26390 and BPRO_RS02895 | -

Genes: BPRO_RS12000, BPRO_RS26380, BPRO_RS15035, BPRO_RS24275, BPRO_RS26280, BPRO_RS26435, BPRO_RS20925, BPRO_RS26395, BPRO_RS20900, BPRO_RS26340, BPRO_RS26390, BPRO_RS02895

Subsystem: Lysine degradation